Tricarboxylic acid cycle in Providencia burhodogranariea DSM 19968

Class: Carbohydrate metabolism. Proteins placed by automatic annotation (unreviewed entries).

Sub-pathway: succinate from succinyl-CoA (ligase route)
Step 1 of 1: succinate--CoA ligase (ADP-forming) (EC 6.2.1.5); succinate--CoA ligase (GDP-forming) (EC 6.2.1.4). Genes: sucD (OOA_10313, K8WM46), sucC (OOA_10318, K8WMA2)
  succinate + ATP + CoA = succinyl-CoA + ADP + phosphate [RHEA:17661]
  GTP + succinate + CoA = succinyl-CoA + GDP + phosphate [RHEA:22120]

Sub-pathway: fumarate from succinate (eukaryal route)
Step 1 of 1: succinate dehydrogenase (EC 1.3.5.1). Genes: sdhA (OOA_10338, K8WM51)
  a quinone + succinate = fumarate + a quinol [RHEA:40523]

Sub-pathway: (S)-malate from fumarate
Step 1 of 1: fumarate hydratase (EC 4.2.1.2). Genes: fumC (OOA_18414, K8VZS2), fumC (OOA_05286, K8X0S7)
  (S)-malate = fumarate + H2O [RHEA:12460]

Sub-pathway: oxaloacetate from (S)-malate (quinone route)
Step 1 of 1: malate dehydrogenase (quinone) (EC 1.1.5.4). Genes: mqo (OOA_11253, K8WMD0)
  (S)-malate + a quinone = a quinol + oxaloacetate [RHEA:46012]

Sub-pathway: isocitrate from oxaloacetate
Step 1 of 2: citrate synthase (unknown stereospecificity) (EC 2.3.3.16); citrate (Si)-synthase (EC 2.3.3.1). Genes: gltA (OOA_10353, K8WNZ6)
  oxaloacetate + acetyl-CoA + H2O = citrate + CoA + H(+) [RHEA:16845]
Step 1 of 2: citrate synthase (unknown stereospecificity) (EC 2.3.3.16); citrate (Si)-synthase (EC 2.3.3.1); 2-methylcitrate synthase (EC 2.3.3.5). Genes: OOA_01852 (K8X518)
  oxaloacetate + acetyl-CoA + H2O = citrate + CoA + H(+) [RHEA:16845]
  propanoyl-CoA + oxaloacetate + H2O = (2S,3S)-2-methylcitrate + CoA + H(+) [RHEA:23780]
Step 2 of 2: aconitate hydratase (EC 4.2.1.3); 2-methylisocitrate dehydratase (EC 4.2.1.99). Genes: OOA_05147 (K8WT31), OOA_01642 (K8WVW4)
  citrate = D-threo-isocitrate [RHEA:10336]
  (2S,3R)-3-hydroxybutane-1,2,3-tricarboxylate = 2-methyl-cis-aconitate + H2O [RHEA:17941]

Not placed at a step:
Other members. Genes: sdhD (OOA_10343, K8WMA7)
